A KEGG organism pathway
Organism: Romboutsia sp. CE17 (Prokaryotes > Bacteria > Clostridia > Romboutsia)
Derived from the reference map by orthology, which does not show that the pathway is active here.

Genes
eno (HF520_00045): phosphopyruvate hydratase [K01689; EC 4.2.1.11]
eno (HF520_00055): phosphopyruvate hydratase [K01689; EC 4.2.1.11]
eno (HF520_00115): phosphopyruvate hydratase [K01689; EC 4.2.1.11]
HF520_08870: polyribonucleotide nucleotidyltransferase [K00962; EC 2.7.7.8]
rnr (HF520_00160): ribonuclease R [K12573; EC 3.1.13.1]
HF520_02030: DEAD/DEAH box helicase [K05592; EC 5.6.2.7]
HF520_03785: DEAD/DEAH box helicase [K05592; EC 5.6.2.7]
HF520_11155: DEAD/DEAH box helicase [K05592; EC 5.6.2.7]
recQ (HF520_07390): DNA helicase RecQ [K03654; EC 5.6.2.4]
HF520_14225: transcription termination factor Rho [K03628]
rny (HF520_08795): ribonuclease Y [K18682; EC 3.1.-.-]
HF520_02195: ribonuclease J [K12574; EC 3.1.-.-]
HF520_09205: ribonuclease J [K12574; EC 3.1.-.-]
pfkA (HF520_14525): 6-phosphofructokinase [K00850; EC 2.7.1.11]
dnaK (HF520_03185): molecular chaperone DnaK [K04043]
groL (HF520_12285): chaperonin GroEL [K04077; EC 5.6.1.7]
hfq (HF520_05815): RNA chaperone Hfq [K03666]

This pathway is RNA degradation - Romboutsia sp. CE17.
KEGG pathway roc03018
Class: Genetic Information Processing > Folding, sorting and degradation
